Organism: Olea europaea
Source: MapMan bin assignment (PLAZA 5.0)

Genes assigned to this bin (2):
- Oeu062013.1
- Oeu058610.1

MapMan bin: Cell wall organisation > pectin > homogalacturonan > biosynthesis > methyltransferase (QUA)
Identifier: 21.3.1.1.2
Parent bin: Cell wall organisation > pectin > homogalacturonan > biosynthesis
